Organism: Hanstruepera neustonica. Proteins placed by automatic annotation (unreviewed entries).

Sub-pathway: FAD from FMN
Step 1 of 1: FAD synthase (EC 2.7.7.2); riboflavin kinase (EC 2.7.1.26). Genes: C1T31_00075 (A0A2K1E2V0)
  FMN + ATP + H(+) = FAD + diphosphate [RHEA:17237]
  riboflavin + ATP = FMN + ADP + H(+) [RHEA:14357]

Pathway: FAD biosynthesis (cofactor biosynthesis) in Hanstruepera neustonica.
